Fatty acid beta-oxidation in Nicotiana tabacum

Class: Lipid metabolism. Proteins placed by automatic annotation (unreviewed entries).

Member: enoyl-CoA hydratase (EC 4.2.1.17); 3-hydroxybutyryl-CoA epimerase (EC 5.1.2.3); Delta(3)-Delta(2)-enoyl-CoA isomerase (EC 5.3.3.8). Genes: NtMFP (B6F1W4), LOC107781819 (A0A1S3Z126), LOC107786400 (A0A1S3ZFX3), LOC107794207 (A0A1S4A6H4), LOC107798726 (A0A1S4ALC0), LOC107828149 (A0A1S4DBT4), LOC107831676 (A0A1S4DNE8)
  a (3S)-3-hydroxyacyl-CoA = a (2E)-enoyl-CoA + H2O [RHEA:16105]
  a 4-saturated-(3S)-3-hydroxyacyl-CoA = a (3E)-enoyl-CoA + H2O [RHEA:20724]
  (3S)-3-hydroxybutanoyl-CoA = (3R)-3-hydroxybutanoyl-CoA [RHEA:21760]
  a (3E)-enoyl-CoA = a 4-saturated (2E)-enoyl-CoA [RHEA:45228]
  a (3Z)-enoyl-CoA = a 4-saturated (2E)-enoyl-CoA [RHEA:45900]
Other members. Genes: LOC107783788 (A0A1S3Z7C4)
